Organism: Mola mola. Proteins placed by automatic annotation (unreviewed entries).

Other members. Genes: ENSMMOG00000006359.1 (A0A3Q3VY57), ENSMMOG00000010071.1 (A0A3Q3WUY1)

Pathway: sulfate assimilation (sulfur metabolism) in Mola mola.
